Isomerases: racemases and epimerases (EC 5.1) in the metabolic network rhea_METHJ of Methanospirillum hungatei JF-1 (strain ATCC 27890 / DSM 864 / NBRC 100397 / JF-1)

- NAD(P)H-hydrate epimerase: (6S)-NADHX <=> (6R)-NADHX [generic compartment 1]. Genes: MHUN_RS11855. EC 5.1.99.6
- NAD(P)H-hydrate epimerase: (6S)-NADPHX <=> (6R)-NADPHX [generic compartment 1]. Genes: MHUN_RS11855. EC 5.1.99.6
